# Lipid metabolism > lipid A biosynthesis > UDP-3-O-(3-hydroxymyristoyl)glucosamine N-acyltransferase (LpxD)

Organism: Oryza sativa ssp. japonica
Source: MapMan bin assignment (PLAZA 5.0)

Genes assigned to this bin (1):
- LOC4342346 (probable UDP-3-O-acylglucosamine N-acyltransferase 2, mitochondrial)

Identifier: 5.6.3
Parent bin: Lipid metabolism > lipid A biosynthesis
